Organism: Oryza meridionalis. Proteins placed by automatic annotation (unreviewed entries).

Member: phosphoribulokinase (EC 2.7.1.19). Genes: OMERI02G27970 (A0A0E0CQ68), OMERI04G19660 (A0A0E0DHT7)
  D-ribulose 5-phosphate + ATP = D-ribulose 1,5-bisphosphate + ADP + H(+) [RHEA:19365]

Pathway: Calvin cycle (carbohydrate biosynthesis) in Oryza meridionalis.
